phosphate acquisition

Organism: Solanum melongena
Source: EggplantCyc enzyme list, placed on PMN pathways by enzyme name (computationally predicted pathway/genome database)

Identifier: PWY-6348
Pathway class: Phosphorus Compound Metabolism
Evidence in the reference record: computational

Summary (from the reference record of this pathway):
General Background Plant growth and development requires macro and micronutrients, some of which are available only from external sources like the soil in which they grow. Phosphorous is one such essential macronutrient, it is usually absorbed and utilized by the plants in the form of phosphate (also known as inorganic phosphate, or Pi) [PMID 18713395]. Many soils are deficient in phosphate, leading to phosphate starvation for plants growing in them. Plants develop several strategies to overcome phosphate limitation, including morphological, biochemical and physiological responses to enhance the acquisition of this vital macronutrient. These combined responses enhance the chances of plants to survive the prospects of phosphate starvation. Due to continous leaching, ancient soils are known to become limited in the availability of phosphate. Once absorbed, the phosphate is utilized inside the cells at optimum cellular concentration for the various developmental and biochemical processes. Phosphate acquisition is a complicated process and has various modified routes. The phosphate homeostasis is maintained by acquisition, limited consumption and effective recycling, when the supply and demand is not equitable. The molecular basis for these strategies is being studied in a number of species [PMID 19168668]. The Gulf Ryegrass is an ideal model plant as it hyperaccumulates phosphate utilizing multiple acquisition and mobilization systems under varying phosphate regimes [PMID 1882180]. In some plants the chief enzymes that partcipate in the transport and recycling of phosphate are developmentally regulated [PMID 12021284]. About This Pathway The Purple Acid Phosphatases (PAP's) are said to play a role in phosphate salvaging when cells are depleted or starved of phosphate and under oxidative stress. Thus PAP's are crucial for the cellular metabolism and energy transduction processes. PAP's have also been isolated from mammalian and fungal sources, although the physiological function of these enzymes has yet to be established [PMID 10510276]. Genes encoding such enzymes are also present in some bacteria, including cyanobacteria, but their role is not clear. It has been suggested that they prevent damage caused by generated by invaded host cells (mycobacteria) or by the light-harvesting complex (cyanobacteria) [PMID 11024303]. However, the enzyme of Burkholderia cenocepacia J2315 is induced by lack of phosphate and excreted from the cell, suggesting it may be involved in phosphate acquisition [PMID 19376213]. The PAP enzymes may exist in two forms: the inactive purple form, where the redox-active iron is in the ferric state, and the active pink form, where the iron is reduced to the ferrous state.The PAP's are expressed in a tissue specific manner and often exist as isozymes [PMID 16244908, 15375722]. The isozymes exhibit variation in molecular structure, substrate specficity and localization. Some PAP's, such as alkaline peroxidase / purple acid phosphatase from Solanum lycopersicum, are multifunctional enzymes that have both a purple acid phosphatase and an alkaline peroxidase function. These enzymes are hypothesized to function in the production of reactive oxygen species (ROS) [PMID 12473124]. The phosphatase and oxygen radical-generating activities of PAP's are functionally independent, similar to those of mammalian PAP [PMID 11890682].

Steps:
1. a phosphate monoester + H2O => an alcohol + phosphate (EC 3.1.3.2; ACID-PHOSPHATASE-RXN)
   enzyme: acid phosphatase / phosphotransferase, encoded by SME2.5_01818.1_G00003.1, SME2.5_00088.1_G00009.1, SME2.5_00112.1_G00032.1, SME2.5_00112.1_G00036.1, SME2.5_22488.1_G00001.1, SME2.5_26907.1_G00001.1, SME2.5_03126.1_G00012.1, SME2.5_00173.1_G00017.1, SME2.5_03416.1_G00006.1, SME2.5_03673.1_G00005.1, SME2.5_00239.1_G00015.1, SME2.5_04022.1_G00006.1, SME2.5_04022.1_G00007.1, SME2.5_04708.1_G00003.1, SME2.5_04909.1_G00002.1, SME2.5_00637.1_G00005.1, SME2.5_00650.1_G00008.1, SME2.5_00758.1_G00014.1, SME2.5_00946.1_G00009.1, SME2.5_08462.1_G00001.1, SME2.5_01226.1_G00001.1, SME2.5_01478.1_G00005.1, SME2.5_01588.1_G00005.1, SME2.5_01649.1_G00001.1

Genes (24): SME2.5_01818.1_G00003.1, SME2.5_00088.1_G00009.1, SME2.5_00112.1_G00032.1, SME2.5_00112.1_G00036.1, SME2.5_22488.1_G00001.1, SME2.5_26907.1_G00001.1, SME2.5_03126.1_G00012.1, SME2.5_00173.1_G00017.1, SME2.5_03416.1_G00006.1, SME2.5_03673.1_G00005.1, SME2.5_00239.1_G00015.1, SME2.5_04022.1_G00006.1, SME2.5_04022.1_G00007.1, SME2.5_04708.1_G00003.1, SME2.5_04909.1_G00002.1, SME2.5_00637.1_G00005.1, SME2.5_00650.1_G00008.1, SME2.5_00758.1_G00014.1, SME2.5_00946.1_G00009.1, SME2.5_08462.1_G00001.1, SME2.5_01226.1_G00001.1, SME2.5_01478.1_G00005.1, SME2.5_01588.1_G00005.1, SME2.5_01649.1_G00001.1
